Murein Recycling in Chryseobacterium chaponense DSM 23145
Subsystem of EMBL GEMs Chryseobacterium chaponense DSM 23145, a genome-scale metabolic model of Chryseobacterium chaponense DSM 23145. It holds 12 reactions and 8 genes.
The model file names no subsystems; reactions are grouped by the subsystem or pathway that their identifiers have in BiGG, VMH, KEGG or MetaCyc, so a group may be only a fragment of its pathway.

1. L-alanyl-gamma-L-glutamate peptidase (LALGP), EC 3.4.13.18
   L-alanine-L-glutamate + H2O -> L-Alanine + L-Glutamate  (cytosol)
   Genes: WP_076387553.1

2. Murein D,D-endopeptidase (murein5px4p) (periplasm) (MDDEP3pp)
   H2O + Two disacharide linked murein units, pentapeptide crosslinked tetrapeptide (A2pm->D-ala) (middle of chain) -> Two linked disacharide pentapeptide and tetrapeptide murein units (uncrosslinked, middle of chain)  (periplasm)
   Genes: WP_076387477.1

3. Murein D,D-endopeptidase (murein4px4px4p) (periplasm) (MDDEP4pp)
   H2O + Three disacharide linked murein units (tetrapeptide crosslinked tetrapeptide (A2pm->D-ala) & tetrapeptide corsslinked tetrapeptide (A2pm->D-ala)) (middle of chain) -> Three disacharide linked murein units (tetrapeptide crosslinked tetrapeptide (A2pm->D-ala), one uncrosslinked tetrapaptide) (middle of chain)  (periplasm)
   Genes: WP_076387477.1

4. Murein lytic transglycosylase (murein4px4p4p) (periplasm) (MLTGY4pp)
   Three disacharide linked murein units (tetrapeptide crosslinked tetrapeptide (A2pm->D-ala), one uncrosslinked tetrapaptide) (middle of chain) -> N-Acetyl-D-glucosamine(anhydrous)N-Acetylmuramyl-tetrapeptide + Two disacharide linked murein units, tetrapeptide corsslinked tetrapeptide (A2pm->D-ala) (middle of chain)  (periplasm)
   Genes: WP_076387515.1

5. N-Acetyl-D-glucosamine(anhydrous)N-Acetylmuramyl-tetrapeptide amidase (periplasm) (AGM4PApp)
   N-Acetyl-D-glucosamine(anhydrous)N-Acetylmuramyl-tetrapeptide + H2O -> L-alanine-D-glutamate-meso-2,6-diaminoheptanedioate-D-alanine + N-Acetyl-D-glucosamine(anhydrous)N-Acetylmuramic acid  (periplasm)
   Genes: WP_076384909.1

6. Murein D,D-endopeptidase (murein4px4p) (periplasm) (MDDEP1pp)
   H2O + Two disacharide linked murein units, tetrapeptide corsslinked tetrapeptide (A2pm->D-ala) (middle of chain) -> Two linked disacharide tetrapeptide murein units (uncrosslinked, middle of chain)  (periplasm)
   Genes: WP_076387477.1

7. Murein lytic transglycosylase (murein4p4p) (periplasm) (MLTGY1pp)
   Two linked disacharide tetrapeptide murein units (uncrosslinked, middle of chain) -> 2 N-Acetyl-D-glucosamine(anhydrous)N-Acetylmuramyl-tetrapeptide  (periplasm)
   Genes: WP_076387515.1

8. Murein L,D-endopeptidase (murein3px3p) (periplasm) (MLDEP1pp)
   H2O + Two disacharide linked murein units, tripeptide crosslinked tripeptide (A2pm->A2pm) (middle of chain) -> Two linked disacharide tripeptide murein units (uncrosslinked, middle of chain)  (periplasm)
   Genes: WP_076385257.1 or WP_076386178.1 or WP_076386417.1 or WP_076388112.1

9. Murein lytic transglycosylase (murein3p3p) (periplasm) (MLTGY3pp)
   Two linked disacharide tripeptide murein units (uncrosslinked, middle of chain) -> 2 N-Acetyl-D-glucosamine(anhydrous)N-Acetylmuramyl-tripeptide  (periplasm)
   Genes: WP_076387515.1

10. N-Acetyl-D-glucosamine(anhydrous)N-Acetylmuramyl-tripeptide amidase (periplasm) (AGM3PApp)
   N-Acetyl-D-glucosamine(anhydrous)N-Acetylmuramyl-tripeptide + H2O -> L-alanine-D-glutamate-meso-2,6-diaminoheptanedioate + N-Acetyl-D-glucosamine(anhydrous)N-Acetylmuramic acid  (periplasm)
   Genes: WP_076384909.1

11. Murein L,D-endopeptidase (murein5px3p) (periplasm) (MLDEP2pp)
   H2O + Two disacharide linked murein units, pentapeptide corsslinked tripeptide (A2pm->A2pm) (middle of chain) -> Two linked disacharide pentapeptide and tripeptide murein units (uncrosslinked, middle of chain)  (periplasm)
   Genes: WP_076385257.1 or WP_076386178.1 or WP_076386417.1 or WP_076388112.1

12. Murein lytic transglycosylase (murein4p3p) (periplasm) (MLTGY2pp)
   Two linked disacharide tetrapeptide and tripeptide murein units (uncrosslinked, middle of chain) -> N-Acetyl-D-glucosamine(anhydrous)N-Acetylmuramyl-tripeptide + N-Acetyl-D-glucosamine(anhydrous)N-Acetylmuramyl-tetrapeptide  (periplasm)
   Genes: WP_076387515.1

Genes: WP_076384909.1, WP_076387553.1, WP_076387477.1, WP_076385257.1, WP_076386178.1, WP_076386417.1, WP_076388112.1, WP_076387515.1